Organism: Davidia involucrata
Source: MapMan bin assignment (PLAZA 5.0)

Genes assigned to this bin (1):
- Dinv32984

MapMan bin: Protein homeostasis > ubiquitin-proteasome system > membrane-associated protein degradation > CDC48-NPL4-UFD1 chaperone complex > component NPL4
Identifier: 19.2.4.1.3
Parent bin: Protein homeostasis > ubiquitin-proteasome system > membrane-associated protein degradation > CDC48-NPL4-UFD1 chaperone complex
